Organism: Aegilops tauschii
Source: MapMan bin assignment (PLAZA 5.0)

Genes assigned to this bin (1):
- AET7Gv20777100

MapMan bin: RNA processing > pre-mRNA splicing > spliceosome-associated non-snRNP factor activities > splicing factor (SLU7)
Identifier: 16.2.6.9
Parent bin: RNA processing > pre-mRNA splicing > spliceosome-associated non-snRNP factor activities
